alpha-Linolenic acid metabolism - Polystyrenella longa
KEGG pathway plon00592
Organism: Polystyrenella longa (Prokaryotes > Bacteria > Planctomycetota > Polystyrenella)
The steps and any description are KEGG's general ones. This genome's genes are matched to them by orthology.
Only part of this genome's gene assignments is listed here.
Class: Metabolism > Lipid metabolism

Reactions
3-Oxo-OPC8-CoA => OPC6-CoA. OPC6-CoA + Acetyl-CoA <=> CoA + 3-Oxo-OPC8-CoA (R07891, EC 2.3.1.16). Catalysed by acetyl-CoA acyltransferase: fadA_1 (Pla110_18140), fadA_2 (Pla110_21480).
3-Oxo-OPC6-CoA => OPC4-CoA. OPC4-CoA + Acetyl-CoA <=> CoA + 3-Oxo-OPC6-CoA (R07895, EC 2.3.1.16). Catalysed by acetyl-CoA acyltransferase: fadA_1, fadA_2.
3-Oxo-OPC4-CoA => (+)-7-Isojasmonic acid CoA. (+)-7-Isojasmonic acid CoA + Acetyl-CoA <=> CoA + 3-Oxo-OPC4-CoA (R07899, EC 2.3.1.16). Catalysed by acetyl-CoA acyltransferase: fadA_1, fadA_2.
